Organism: Sandaracinus amylolyticus. Proteins placed by automatic annotation (unreviewed entries).

Sub-pathway: agmatine from L-arginine
Step 1 of 1: arginine decarboxylase (EC 4.1.1.19). Genes: speA (DB32_000814, A0A0F6VZV6)
  L-arginine + H(+) = agmatine + CO2 [RHEA:17641]

Pathway: agmatine biosynthesis (amine and polyamine biosynthesis) in Sandaracinus amylolyticus.
